Pathway: Nicotinate and nicotinamide metabolism - Rhodophyticola sp. CCM32
KEGG pathway boo00760
Organism: Rhodophyticola sp. CCM32 (Prokaryotes > Bacteria > Alphaproteobacteria > Rhodophyticola)
Projected from a reference pathway through KEGG orthologs, so not all of it need apply to this organism.
Class: Metabolism > Metabolism of cofactors and vitamins

Reactions
  Nicotinate D-ribonucleotide <=> Deamino-NAD+. ATP + Nicotinate D-ribonucleotide <=> Diphosphate + Deamino-NAD+ (R03005, EC 2.7.7.18). Catalysed by nicotinate-nucleotide adenylyltransferase: E2K80_14100.
  Deamino-NAD+ => NAD+. ATP + Deamino-NAD+ + Ammonia <=> AMP + Diphosphate + NAD+ (R00189, EC 6.3.1.5). Catalysed by NAD+ synthase: E2K80_00315.
  Succinate semialdehyde => Succinate. Succinate semialdehyde + NAD+ + H2O <=> Succinate + NADH + H+ (R00713, EC 1.2.1.16). Catalysed by succinate-semialdehyde dehydrogenase / glutarate-semialdehyde dehydrogenase: E2K80_00635.
  Succinate semialdehyde => Succinate. Succinate semialdehyde + NADP+ + H2O <=> Succinate + NADPH + H+ (R00714, EC 1.2.1.16, 1.2.1.79). Catalysed by succinate-semialdehyde dehydrogenase / glutarate-semialdehyde dehydrogenase: E2K80_00635.
  Nicotinate D-ribonucleotide <=> Nicotinate. Nicotinate D-ribonucleotide + Diphosphate + ADP + Orthophosphate <=> Nicotinate + 5-Phospho-alpha-D-ribose 1-diphosphate + ATP + H2O + H+ (R01724, EC 6.3.4.21). Catalysed by nicotinate phosphoribosyltransferase: pncB (E2K80_15180).
  Nicotinate D-ribonucleotide => Nicotinate D-ribonucleoside. Nicotinate D-ribonucleotide + H2O <=> Nicotinate D-ribonucleoside + Orthophosphate (R03346, EC 3.1.3.5). Catalysed by 5'/3'-nucleotidase: surE (E2K80_01430), E2K80_04815; 5'-nucleotidase / UDP-sugar diphosphatase: E2K80_12830.
  Nicotinate D-ribonucleoside <=> Nicotinate. Nicotinate D-ribonucleoside + Orthophosphate <=> Nicotinate + alpha-D-Ribose 1-phosphate + H+ (R02295, EC 2.4.2.1). Catalysed by purine-nucleoside phosphorylase: deoD (E2K80_01935).
  Deamino-NAD+ => Nicotinate D-ribonucleotide. Deamino-NAD+ + H2O <=> AMP + Nicotinate D-ribonucleotide (R03004, EC 3.6.1.22, 3.6.1.9). Catalysed by NAD+ diphosphatase: nudC (E2K80_17295); nucleoside triphosphate diphosphatase: mazG (E2K80_06010).
  Nicotinamide => Nicotinate. Nicotinamide + H2O <=> Nicotinate + Ammonia (R01268, EC 3.5.1.19). Catalysed by nicotinamidase/pyrazinamidase: pncA (E2K80_15185).
  NAD+ => Nicotinamide D-ribonucleotide. NAD+ + H2O <=> AMP + Nicotinamide D-ribonucleotide (R00103, EC 3.6.1.22, 3.6.1.9). Catalysed by NAD+ diphosphatase: nudC; nucleoside triphosphate diphosphatase: mazG.
  Nicotinamide D-ribonucleotide <=> NAD+. ATP + Nicotinamide D-ribonucleotide <=> Diphosphate + NAD+ (R00137, EC 2.7.7.18). Catalysed by nicotinate-nucleotide adenylyltransferase: E2K80_14100.
  NAD+ => NADP+. ATP + NAD+ <=> ADP + NADP+ (R00104, EC 2.7.1.23). Catalysed by NAD+ kinase: E2K80_11140.
  NAD+ => Nicotinamide. NAD+ + Histone N6-acetyl-L-lysine + H2O <=> Nicotinamide + Histone-L-lysine + O-Acetyl-ADP-ribose + H+ (R10633, EC 2.3.1.286). Catalysed by NAD-dependent protein deacetylase/lipoamidase: E2K80_10355.
  NAD+ => Nicotinamide. NAD+ + Protein N6-acetyl-L-lysine + H2O <=> Nicotinamide + Protein lysine + O-Acetyl-ADP-ribose + H+ (R10634, EC 2.3.1.286). Catalysed by NAD-dependent protein deacetylase/lipoamidase: E2K80_10355.
  NAD+ <=> NADP+. NADPH + NAD+ + H+ <=> NADP+ + NADH + H+ (R13176, EC 7.1.1.1). Catalysed by proton-translocating NAD(P)+ transhydrogenase subunit alpha: E2K80_14290; proton-translocating NAD(P)+ transhydrogenase subunit beta: E2K80_14295.
  Nicotinamide D-ribonucleotide => Nicotinate D-ribonucleotide. Nicotinamide D-ribonucleotide + H2O <=> Nicotinate D-ribonucleotide + Ammonia (R02322, EC 3.5.1.42). Catalysed by nicotinamide-nucleotide amidase: E2K80_05570.
  Nicotinamide D-ribonucleotide => Nicotinamide-beta-riboside. Nicotinamide D-ribonucleotide + H2O <=> Nicotinamide-beta-riboside + Orthophosphate (R02323, EC 3.1.3.5). Catalysed by 5'/3'-nucleotidase: surE, E2K80_04815; 5'-nucleotidase / UDP-sugar diphosphatase: E2K80_12830.
  Nicotinamide-beta-riboside <=> Nicotinamide. Nicotinamide-beta-riboside + Orthophosphate <=> Nicotinamide + alpha-D-Ribose 1-phosphate (R02294, EC 2.4.2.1). Catalysed by purine-nucleoside phosphorylase: deoD.
